(S)-3-hydroxy-3-methylglutaryl-CoA degradation in Strigops habroptila

Class: Metabolic intermediate metabolism. Proteins placed by automatic annotation (unreviewed entries).

Sub-pathway: acetoacetate from (S)-3-hydroxy-3-methylglutaryl-CoA
Step 1 of 1: hydroxymethylglutaryl-CoA lyase (EC 4.1.3.4). Genes: HMGCL (A0A672V4Q7), HMGCLL1 (A0A672VG13)
  (3S)-3-hydroxy-3-methylglutaryl-CoA = acetoacetate + acetyl-CoA [RHEA:24404]
